L-arginine biosynthesis in Pseudoduganella violacea

Class: Amino-acid biosynthesis. Proteins placed by automatic annotation (unreviewed entries).

Sub-pathway: N(2)-acetyl-L-ornithine from L-glutamate
Step 1 of 4: amino-acid N-acetyltransferase (EC 2.3.1.1). Genes: argA (FHS03_000708, A0A7W5FSL3)
  L-glutamate + acetyl-CoA = N-acetyl-L-glutamate + CoA + H(+) [RHEA:24292]
Step 1 of 4: amino-acid N-acetyltransferase (EC 2.3.1.1); glutamate N-acetyltransferase (EC 2.3.1.35). Genes: argJ (FHS03_002325, A0A7W5BA09)
  L-glutamate + acetyl-CoA = N-acetyl-L-glutamate + CoA + H(+) [RHEA:24292]
  N(2)-acetyl-L-ornithine + L-glutamate = N-acetyl-L-glutamate + L-ornithine [RHEA:15349]
Step 2 of 4: acetylglutamate kinase (EC 2.7.2.8). Genes: argB (FHS03_000238, A0A7W5B629)
  N-acetyl-L-glutamate + ATP = N-acetyl-L-glutamyl 5-phosphate + ADP [RHEA:14629]
Step 3 of 4: N-acetyl-gamma-glutamyl-phosphate reductase (EC 1.2.1.38). Genes: argC (FHS03_002153, A0A7W5B9M6)
  N-acetyl-L-glutamate 5-semialdehyde + phosphate + NADP(+) = N-acetyl-L-glutamyl 5-phosphate + NADPH + H(+) [RHEA:21588]
Step 4 of 4: acetylornithine transaminase (EC 2.6.1.11). Genes: argD (FHS03_002951, A0A7W5BB56)
  N(2)-acetyl-L-ornithine + 2-oxoglutarate = N-acetyl-L-glutamate 5-semialdehyde + L-glutamate [RHEA:18049]

Sub-pathway: carbamoyl phosphate from bicarbonate
Step 1 of 1: carbamoyl-phosphate synthase (glutamine-hydrolyzing) (EC 6.3.5.5). Genes: carA (FHS03_003143, A0A7W5BBI4), carA (FHS03_001418, A0A7W5FT89)
  hydrogencarbonate + L-glutamine + 2 ATP + H2O = carbamoyl phosphate + L-glutamate + 2 ADP + phosphate + 2 H(+) [RHEA:18633]
  L-glutamine + H2O = L-glutamate + NH4(+) [RHEA:15889]
Step 1 of 1: carbamoyl-phosphate synthase (glutamine-hydrolyzing) (EC 6.3.5.5); carbamoyl-phosphate synthase (ammonia) (EC 6.3.4.16). Genes: carB (FHS03_001417, A0A7W5FTA5), carB (FHS03_003142, A0A7W5FVC1)
  hydrogencarbonate + L-glutamine + 2 ATP + H2O = carbamoyl phosphate + L-glutamate + 2 ADP + phosphate + 2 H(+) [RHEA:18633]
  hydrogencarbonate + NH4(+) + 2 ATP = carbamoyl phosphate + 2 ADP + phosphate + 2 H(+) [RHEA:18029]

Sub-pathway: L-arginine from L-ornithine and carbamoyl phosphate
Step 1 of 3: ornithine carbamoyltransferase (EC 2.1.3.3). Genes: FHS03_005154 (A0A7W5BFL4)
  carbamoyl phosphate + L-ornithine = L-citrulline + phosphate + H(+) [RHEA:19513]
Step 2 of 3: argininosuccinate synthase (EC 6.3.4.5). Genes: argG (FHS03_005155, A0A7W5FWN6)
  L-citrulline + L-aspartate + ATP = 2-(N(omega)-L-arginino)succinate + AMP + diphosphate + H(+) [RHEA:10932]
Step 3 of 3: argininosuccinate lyase (EC 4.3.2.1). Genes: argH (FHS03_003658, A0A7W5FVB8)
  2-(N(omega)-L-arginino)succinate = fumarate + L-arginine [RHEA:24020]
